EMBL GEMs Bosea vaviloviae Vaf18: Tyrosine, Tryptophan, and Phenylalanine Metabolism
Organism: Bosea vaviloviae Vaf18
21 reactions and 33 genes.
The model file names no subsystems; reactions are grouped by the subsystem or pathway that their identifiers have in BiGG, VMH, KEGG or MetaCyc, so a group may be only a fragment of its pathway.

reaction | equation | compartment | EC | gene rule | PMID
3-deoxy-D-arabino-heptulosonate 7-phosphate synthetase | D-Erythrose 4-phosphate + H2O + Phosphoenolpyruvate => 2-Dehydro-3-deoxy-D-arabino-heptonate 7-phosphate + Phosphate | cytosol | 2.5.1.54 | WP_069690904.1 | -
3-dehydroquinate synthase | 2-Dehydro-3-deoxy-D-arabino-heptonate 7-phosphate => 3-Dehydroquinate + Phosphate | cytosol | 4.2.3.4 | WP_069688611.1 | -
3-dehydroquinate dehydratase, irreversible | 3-Dehydroquinate => 3-Dehydroshikimate + H2O | cytosol | 4.2.1.10 | WP_069691500.1 or WP_069693408.1 | -
Shikimate dehydrogenase | 3-Dehydroshikimate + H+ + NADPH <=> NADP+ + Shikimate | cytosol | 1.1.1.282 | WP_069688859.1 or WP_069689085.1 or WP_069689259.1 or WP_069691044.1 | -
Shikimate kinase | ATP + Shikimate => ADP + H+ + Shikimate 5-phosphate | cytosol | 2.7.1.71 | WP_069693278.1 | -
3-phosphoshikimate 1-carboxyvinyltransferase | Phosphoenolpyruvate + Shikimate 5-phosphate <=> 5-O-(1-Carboxyvinyl)-3-phosphoshikimate + Phosphate | cytosol | 2.5.1.19 | WP_069689234.1 or WP_069691087.1 | -
Chorismate synthase | 5-O-(1-Carboxyvinyl)-3-phosphoshikimate => Chorismate + Phosphate | cytosol | 4.2.3.5 | WP_069692908.1 | -
Anthranilate synthase | Chorismate + L-Glutamine => Anthranilate + L-Glutamate + H+ + Pyruvate | cytosol | 4.1.3.27 | WP_069691650.1 and WP_069693825.1 | -
Anthranilate phosphoribosyltransferase | Anthranilate + 5-Phospho-alpha-D-ribose 1-diphosphate => Diphosphate + N-(5-Phospho-D-ribosyl)anthranilate | cytosol | 2.4.2.18 | WP_069691651.1 | -
Phosphoribosylanthranilate isomerase (irreversible) | N-(5-Phospho-D-ribosyl)anthranilate => 1-(2-Carboxyphenylamino)-1-deoxy-D-ribulose 5-phosphate | cytosol | 5.3.1.24 | WP_069689281.1 | -
Indole-3-glycerol-phosphate synthase | 1-(2-Carboxyphenylamino)-1-deoxy-D-ribulose 5-phosphate + H+ => C'-(3-Indolyl)-glycerol 3-phosphate + CO2 + H2O | cytosol | 4.1.1.48 | WP_069691652.1 | -
Tryptophan synthase (indoleglycerol phosphate) | C'-(3-Indolyl)-glycerol 3-phosphate + L-Serine => Glyceraldehyde 3-phosphate + H2O + L-Tryptophan | cytosol | 4.2.1.20 | WP_069689282.1 and WP_069689286.1 | -
Tryptophan synthase (indoleglycerol phosphate) | C'-(3-Indolyl)-glycerol 3-phosphate => Glyceraldehyde 3-phosphate + Indole | cytosol | 4.2.1.20 | WP_069689286.1 | -
Tryptophan synthase (indole) | Indole + L-Serine => H2O + L-Tryptophan | cytosol | 4.2.1.20 | WP_069689282.1 | -
Phenylalanine transaminase | 2-Oxoglutarate + L-Phenylalanine <=> L-Glutamate + Phenylpyruvate | cytosol | 2.6.1.9 | WP_069688766.1 or WP_069688939.1 or WP_069690004.1 or WP_069690227.1 or WP_069690301.1 or WP_069691251.1 or WP_069691997.1 or WP_069692693.1 or WP_069692769.1 or WP_069693381.1 | -
Tyrosine transaminase | 2-Oxoglutarate + L-Tyrosine <=> 3-(4-Hydroxyphenyl)pyruvate + L-Glutamate | cytosol | 2.6.1.1, 2.6.1.5, 2.6.1.57 | WP_069688766.1 or WP_069688939.1 or WP_069690004.1 or WP_069690301.1 or WP_069691997.1 or WP_069692693.1 or WP_069693381.1 | -
Chorismate mutase | Chorismate => Prephenate | cytosol | 5.4.99.5 | WP_069691308.1 | -
Prephenate dehydrogenase | NAD+ + Prephenate => 3-(4-Hydroxyphenyl)pyruvate + CO2 + NADH | cytosol | 1.3.1.12 | WP_069689234.1 or WP_069690005.1 or WP_069691308.1 or WP_069692654.1 | -
Prephenate dehydratase | H+ + Prephenate => CO2 + H2O + Phenylpyruvate | cytosol | 4.2.1.91 | WP_069689972.1 | -
Quinate dehydrogenase | NAD+ + Quinate <=> 3-Dehydroquinate + 2 H+ + NADH | cytosol | 1.1.1.282 | WP_069689259.1 or WP_069691044.1 | -
Indole 3 pyruvate decarboxylase | H+ + Indolepyruvate <=> CO2 + Indole 3 acetaldehyde | cytosol | 4.1.1.74 | - | -

Genes: WP_069691651.1, WP_069691650.1, WP_069693825.1, WP_069691308.1, WP_069692908.1, WP_069690904.1, WP_069688611.1, WP_069691500.1, WP_069693408.1, WP_069691652.1, WP_069688766.1, WP_069688939.1, WP_069690004.1, WP_069690227.1, WP_069690301.1, WP_069691251.1, WP_069691997.1, WP_069692693.1, WP_069692769.1, WP_069693381.1, WP_069689234.1, WP_069690005.1, WP_069692654.1, WP_069689972.1, WP_069689281.1, WP_069691087.1, WP_069689259.1, WP_069691044.1, WP_069688859.1, WP_069689085.1, WP_069693278.1, WP_069689282.1, WP_069689286.1